Organism: Magnolia biondii
Source: MapMan bin assignment (PLAZA 5.0)

Genes assigned to this bin (9):
MBI18_g47125_MAGBIO, MBI18_g47302_MAGBIO, MBI18_g41906_MAGBIO, MBI02_g01144_MAGBIO, MBI18_g46334_MAGBIO, MBI18_g46620_MAGBIO, MBI02_g01142_MAGBIO, MBI18_g18105_MAGBIO, MBI02_g01143_MAGBIO

MapMan bin: Cell wall organisation > pectin > modification and degradation > polygalacturonase activities > polygalacturonase (QRT3)
Identifier: 21.3.5.1.2
Parent bin: Cell wall organisation > pectin > modification and degradation > polygalacturonase activities
